RrC25265_p1 targets
Raphanus raphanistrum, PlantRegMap

Method: promoter scan with the factor's binding motif, no further support

Genes with the motif in their promoter (546):
RrC6565_p1, RrC1858_p4, RrC21789_p1, RrC1603_p2, RrC3891_p2, RrC506_p7, RrC31836_p1, RrC5062_p1, RrC27748_p1, RrC8712_p1, RrC294_p6, RrC3628_p1, RrC5614_p1, RrC873_p1, RrC4155_p3, RrC7649_p1, RrC8414_p1, RrC491_p5, RrC18822_p1, RrC8521_p3, RrC11140_p1, RrC10094_p3, RrC257_p3, RrC4999_p3, RrC188_p10,
RrC2113_p1, RrC2106_p1, RrC3835_p2, RrC166_p7, RrC18309_p2, RrC22_p6, RrC3322_p4, RrC584_p4, RrC30_p13, RrC3346_p3, RrC633_p4, RrC69_p3, RrC4838_p2, RrC1190_p1, RrC893_p5, RrC23_p6, RrC7283_p2, RrC6708_p4, RrC23771_p1, RrC5425_p1, RrC12986_p1, RrC7496_p1, RrC49101_p1, RrC11987_p2, RrC10371_p3,
RrC13117_p1, RrC497_p9, RrC7233_p1, RrC14882_p2, RrC3330_p1, RrC7463_p5, RrC11523_p1, RrC31206_p1, RrC2869_p2, RrC2856_p3, RrC257_p5, RrC920_p5, RrC17536_p1, RrC5260_p3, RrC1066_p5, RrC2563_p1, RrC15665_p1, RrC2090_p3, RrC746_p2, RrC6715_p2, RrC9335_p1, RrC4344_p2, RrC229_p5, RrC280_p1, RrC1955_p2,
RrC169_p2, RrC11106_p1, RrC10596_p1, RrC756_p2, RrC1584_p5, RrC3255_p4, RrC5880_p3, RrC6330_p1, RrC1602_p1, RrC1016_p3, RrC13973_p1, RrC35616_p1, RrC908_p3, RrC895_p2, RrC6613_p1, RrC5114_p1, RrC3566_p1, RrC7284_p1, RrC87_p6, RrC16328_p1, RrC14517_p1, RrC381_p2, RrC6400_p1, RrC682_p3, RrC5238_p3,
RrC422_p5, RrC8136_p1, RrC13144_p1, RrC618_p3, RrC100_p13, RrC13937_p1, RrC19301_p1, RrC566_p6, RrC2063_p2, RrC5323_p3, RrC27_p3, RrC514_p4, RrC3444_p2, RrC4027_p5, RrC39_p11, RrC1044_p1, RrC5830_p2, RrC11075_p1, RrC22247_p1, RrC76_p9, RrC4907_p1, RrC16301_p1, RrC1905_p2, RrC35724_p1, RrC1242_p1,
RrC54_p9, RrC8197_p2, RrC11184_p1, RrC22249_p1, RrC13399_p1, RrC31818_p1, RrC3302_p2, RrC2828_p2, RrC13175_p3, RrC797_p5, RrC1544_p3, RrC1376_p4, RrC2112_p4, RrC292_p9, RrC5866_p3, RrC720_p1, RrC1801_p4, RrC13820_p1, RrC4812_p3, RrC4489_p2, RrC11996_p1, RrC2078_p4, RrC9249_p3, RrC2979_p3, RrC4059_p4,
RrC1952_p2, RrC3474_p1, RrC3353_p1, RrC13299_p1, RrC1601_p4, RrC14004_p1, RrC436_p8, RrC530_p2, RrC1320_p4, RrC245_p7, RrC10699_p1, RrC28861_p1, RrC5796_p1, RrC16499_p1, RrC1339_p5, RrC4163_p2, RrC2153_p1, RrC2705_p2, RrC5691_p2, RrC359_p3, RrC2437_p3, RrC4842_p1, RrC185_p6, RrC647_p3, RrC18331_p1,
RrC8564_p1, RrC14686_p1, RrC3642_p1, RrC16149_p1, RrC3973_p1, RrC5486_p3, RrC1007_p3, RrC1261_p1, RrC1100_p3, RrC19019_p1, RrC8976_p3, RrC629_p7, RrC1041_p1, RrC42551_p1, RrC2591_p1, RrC3341_p6, RrC1489_p2, RrC1010_p6, RrC949_p1, RrC1690_p1, RrC68_p4, RrC1033_p1, RrC17827_p1, RrC4604_p3, RrC48038_p1,
RrC909_p3, RrC20174_p3, RrC1721_p1, RrC22249_p2, RrC12757_p1, RrC17690_p1, RrC13175_p2, RrC17955_p2, RrC354_p7, RrC6854_p1, RrC6919_p2, RrC612_p4, RrC34900_p1, RrC2_p3, RrC16113_p1, RrC814_p7, RrC23925_p1, RrC13956_p2, RrC3715_p3, RrC70_p6, RrC8083_p2, RrC18301_p1, RrC1684_p1, RrC17726_p1, RrC5931_p1,
RrC3336_p2, RrC3765_p2, RrC2080_p4, RrC294_p5, RrC98_p8, RrC7327_p2, RrC16931_p1, RrC13862_p2, RrC646_p3, RrC2318_p1, RrC13645_p1, RrC71_p1, RrC7569_p2, RrC3643_p1, RrC7169_p2, RrC261_p1, RrC1440_p2, RrC3318_p1, RrC27_p9, RrC16423_p1, RrC16808_p1, RrC5633_p2, RrC15683_p1, RrC4370_p1, RrC6812_p1,
RrC933_p10, RrC1150_p3, RrC5432_p1, RrC5315_p4, RrC43086_p1, RrC13374_p1, RrC22350_p1, RrC6811_p2, RrC991_p6, RrC4163_p4, RrC23385_p2, RrC52_p6, RrC11319_p1, RrC9092_p1, RrC9413_p1, RrC339_p5, RrC7439_p2, RrC4888_p1, RrC499_p2, RrC698_p1, RrC8174_p2, RrC4586_p2, RrC1088_p1, RrC10373_p2, RrC4350_p2,
RrC10059_p3, RrC777_p7, RrC3254_p2, RrC4880_p2, RrC18927_p1, RrC4216_p1, RrC11920_p1, RrC15497_p1, RrC2591_p2, RrC6919_p1, RrC35957_p1, RrC16113_p2, RrC9869_p1, RrC100_p3, RrC3238_p4, RrC7201_p3, RrC3046_p1, RrC362_p2, RrC2441_p5, RrC10722_p2, RrC119_p5, RrC3061_p5, RrC6217_p2, RrC16132_p1, RrC196_p8,
RrC2879_p4, RrC9665_p2, RrC3858_p1, RrC11_p4, RrC1854_p4, RrC9924_p1, RrC9503_p1, RrC797_p2, RrC18607_p1, RrC1651_p1, RrC21578_p1, RrC4395_p3, RrC5124_p1, RrC2181_p1, RrC4120_p1, RrC1169_p3, RrC2794_p1, RrC3831_p3, RrC4964_p3, RrC2856_p2, RrC10166_p1, RrC809_p4, RrC3943_p3, RrC1112_p5, RrC15_p17,
RrC6140_p1, RrC12470_p1, RrC1200_p6, RrC6127_p2, RrC18486_p1, RrC230_p5, RrC4422_p1, RrC2043_p5, RrC9998_p1, RrC17_p7, RrC16793_p1, RrC497_p4, RrC11759_p3, RrC4508_p1, RrC11931_p1, RrC1526_p4, RrC50932_p1, RrC1884_p3, RrC2958_p2, RrC1611_p3, RrC985_p2, RrC30533_p1, RrC163_p2, RrC22944_p1, RrC24674_p1,
RrC3235_p2, RrC7895_p2, RrC21273_p1, RrC359_p2, RrC2466_p2, RrC488_p3, RrC1767_p3, RrC3523_p4, RrC5590_p4, RrC2629_p1, RrC16715_p1, RrC8156_p1, RrC4356_p1, RrC3735_p5, RrC2719_p3, RrC1268_p1, RrC3221_p1, RrC7101_p2, RrC21820_p1, RrC7595_p4, RrC1555_p4, RrC11379_p1, RrC1837_p2, RrC3032_p3, RrC65_p12,
RrC12493_p1, RrC18685_p1, RrC615_p4, RrC2585_p1, RrC4176_p2, RrC2871_p2, RrC4106_p5, RrC2570_p2, RrC2323_p1, RrC19408_p1, RrC16882_p1, RrC4243_p2, RrC1910_p1, RrC2601_p2, RrC218_p9, RrC18155_p1, RrC16769_p1, RrC1545_p5, RrC1397_p2, RrC3539_p1, RrC9051_p2, RrC10907_p3, RrC52_p8, RrC4923_p2, RrC2067_p2,
RrC3656_p2, RrC3247_p4, RrC4598_p1, RrC6787_p1, RrC1784_p2, RrC4037_p2, RrC15566_p1, RrC79_p5, RrC33943_p1, RrC24128_p1, RrC5820_p3, RrC21_p11, RrC17795_p1, RrC13633_p2, RrC14446_p1, RrC1236_p1, RrC18880_p1, RrC732_p6, RrC8475_p3, RrC3896_p3, RrC17465_p1, RrC1019_p1, RrC1332_p4, RrC25659_p1, RrC1320_p1,
RrC7326_p1, RrC10157_p1, RrC5_p1, RrC8630_p2, RrC10590_p1, RrC16501_p1, RrC3813_p3, RrC6779_p3, RrC15447_p1, RrC2539_p1, RrC9544_p2, RrC17069_p1, RrC20174_p2, RrC2761_p1, RrC11846_p1, RrC203_p1, RrC98_p13, RrC7204_p1, RrC33998_p1, RrC23313_p1, RrC4737_p2, RrC9519_p1, RrC1840_p4, RrC5558_p2, RrC86_p15,
RrC8500_p1, RrC5374_p1, RrC2259_p4, RrC3896_p4, RrC7482_p1, RrC1691_p6, RrC26201_p1, RrC486_p1, RrC14849_p1, RrC2130_p3, RrC918_p2, RrC2856_p4, RrC15191_p1, RrC1282_p3, RrC1738_p5, RrC4347_p1, RrC8409_p2, RrC28073_p1, RrC3152_p2, RrC1408_p1, RrC37085_p1, RrC4622_p1, RrC859_p1, RrC29477_p1, RrC1489_p1,
RrC18380_p1, RrC12888_p2, RrC1030_p1, RrC1758_p4, RrC82_p3, RrC16630_p1, RrC10965_p1, RrC3717_p6, RrC126_p8, RrC3774_p1, RrC9249_p2, RrC26897_p1, RrC604_p7, RrC1884_p2, RrC1112_p3, RrC9525_p1, RrC23832_p1, RrC1910_p2, RrC584_p5, RrC21256_p1, RrC67_p9, RrC8427_p1, RrC950_p1, RrC37525_p1, RrC15071_p1,
RrC12230_p1, RrC4981_p4, RrC5287_p3, RrC2614_p5, RrC347_p5, RrC508_p5, RrC24410_p1, RrC7320_p2, RrC347_p4, RrC14307_p1, RrC1637_p4, RrC5264_p1, RrC19326_p1, RrC2188_p3, RrC700_p9, RrC5494_p1, RrC1855_p1, RrC314_p9, RrC2531_p6, RrC3204_p3, RrC710_p4, RrC29548_p1, RrC29061_p1, RrC1172_p7, RrC21865_p1,
RrC23348_p1, RrC8874_p1, RrC4020_p2, RrC23261_p1, RrC8197_p1, RrC2010_p2, RrC1339_p6, RrC1037_p3, RrC3542_p5, RrC4175_p1, RrC4082_p3, RrC16455_p1, RrC23061_p2, RrC9324_p1, RrC4179_p2, RrC907_p1, RrC4858_p2, RrC24_p1, RrC2045_p1, RrC3401_p1, RrC9458_p2
